L-arginine biosynthesis in Rhinopithecus roxellana

Class: Amino-acid biosynthesis. Proteins placed by automatic annotation (unreviewed entries).

Sub-pathway: L-arginine from L-ornithine and carbamoyl phosphate
Step 2 of 3: argininosuccinate synthase (EC 6.3.4.5). Genes: ENSRROG00000018913.1 (A0A2K6NJU3), ENSRROG00000028016.1 (A0A2K6NU08), ENSRROG00000028508.1 (A0A2K6NV50), ENSRROG00000028729.1 (A0A2K6NW92), ENSRROG00000033592.1 (A0A2K6PRH5), ENSRROG00000036412.1 (A0A2K6Q978), ENSRROG00000036781.1 (A0A2K6QBH9)
  L-citrulline + L-aspartate + ATP = 2-(N(omega)-L-arginino)succinate + AMP + diphosphate + H(+) [RHEA:10932]

Sub-pathway: N(2)-acetyl-L-ornithine from L-glutamate
Step 1 of 4: amino-acid N-acetyltransferase (EC 2.3.1.1). Genes: NAGS (A0A2K6RHH1)
  L-glutamate + acetyl-CoA = N-acetyl-L-glutamate + CoA + H(+) [RHEA:24292]

Not placed at a step:
Other members. Genes: ENSRROG00000023190.1 (A0A2K6NMZ6), ENSRROG00000039196.1 (A0A2K6QQA6)
